MapMan bin: RNA processing > pre-mRNA splicing > spliceosome-associated non-snRNP MOS4-associated complex (MAC) > recruitment to spliceosome > arginine methyltransferase (PRMT5/CAU1)
Species: Oryza alta
Database: MapMan bin assignment (PLAZA 5.0)
Identifier: 16.2.5.3.1
Parent bin: RNA processing > pre-mRNA splicing > spliceosome-associated non-snRNP MOS4-associated complex (MAC) > recruitment to spliceosome

Genes assigned to this bin (2):
- GWHGAZTO016507
- GWHGAZTO068265
